Acetyl-CoA biosynthesis in Mesorhizobium metallidurans STM 2683

Class: Metabolic intermediate biosynthesis. Proteins placed by automatic annotation (unreviewed entries).

Sub-pathway: acetyl-CoA from acetate
Step 1 of 2: acetate kinase (EC 2.7.2.1). Genes: ackA (MESS2_1630024, M5EMV2)
  acetate + ATP = acetyl phosphate + ADP [RHEA:11352]
